(S)-3-hydroxy-3-methylglutaryl-CoA degradation in Mesembrinibis cayennensis

Class: Metabolic intermediate metabolism. Proteins placed by automatic annotation (unreviewed entries).

Sub-pathway: acetoacetate from (S)-3-hydroxy-3-methylglutaryl-CoA
Step 1 of 1: hydroxymethylglutaryl-CoA lyase (EC 4.1.3.4). Genes: Hmgcll1 (MESCAY_R02666, A0A7L0PS09), Hmgcl (MESCAY_R01756, A0A7L0PU57)
  (3S)-3-hydroxy-3-methylglutaryl-CoA = acetoacetate + acetyl-CoA [RHEA:24404]
